# Protein modification > ADP-ribosylation > protein ADP-ribosyltransferase (PARP)

Organism: Solanum tuberosum
Source: MapMan bin assignment (PLAZA 5.0)

Genes assigned to this bin (3):
- LOC102581644 (poly [ADP-ribose] polymerase 3)
- PGSC0003DMG401030070
- PGSC0003DMG402030070

Identifier: 18.5.1
Parent bin: Protein modification > ADP-ribosylation
